Tricarboxylic acid cycle in Enterococcus devriesei

Class: Carbohydrate metabolism. Proteins placed by automatic annotation (unreviewed entries).

Sub-pathway: (S)-malate from fumarate
Step 1 of 1: fumarate hydratase (EC 4.2.1.2). Genes: fumC (RV00_GL000799, A0A1L8SR58)
  (S)-malate = fumarate + H2O [RHEA:12460]

Sub-pathway: isocitrate from oxaloacetate
Step 1 of 2: citrate synthase (unknown stereospecificity) (EC 2.3.3.16); citrate (Si)-synthase (EC 2.3.3.1). Genes: RV00_GL003094 (A0A1L8SSW1)
  oxaloacetate + acetyl-CoA + H2O = citrate + CoA + H(+) [RHEA:16845]
Step 2 of 2: aconitate hydratase (EC 4.2.1.3). Genes: RV00_GL003095 (A0A1L8SSW0)
  citrate = D-threo-isocitrate [RHEA:10336]
